# Vibrio cholerae infection - Shewanella litorisediminis
KEGG pathway slit05110
Organism: Shewanella litorisediminis (Prokaryotes > Bacteria > other Gammaproteobacteria > Shewanella)
The steps and any description are KEGG's general ones. This genome's genes are matched to them by orthology.
Class: Human Diseases > Infectious disease: bacterial

## Genes
JQC75_02050: M4 family metallopeptidase [K08604; EC 3.4.24.25]
JQC75_05895: peptidase M4 family protein [K08604; EC 3.4.24.25]
